Target: A6IE91
Organism: Rattus norvegicus (translated from human by orthology)
Evidence: text mining, prediction, high-throughput screens or automatic expansion of pathway diagrams; not curated as such by hand
Identifier: A6IE91

Text-mined or predicted regulation:
1. Foxa1 regulates transcription of A6IE91 [PAZAR, DoRothEA confidence D; PMID 21572391]
2. Transcription factors without a cited paper, each regulates transcription of A6IE91: A0A8I5ZMQ8, Gata3, Tfap2c [PAZAR, DoRothEA confidence D]